Chlorophyll a biosynthesis II

Organism: Sesamum indicum
Source: Plant Reactome R-SIN-1119605; GO: chlorophyll biosynthetic process (GO:0015995)

Inferred computationally, by protein orthology, from the curated rice pathway; names of forms and residue numbers follow that pathway's proteins.

Parent pathway: Cofactor biosyntheses

Steps in order:

Step 1: geranylgeranyl-chlorophyll a+NADPH->dihydrogeranylgeranyl-chlorophyll a+NADP+
Reaction: geranylgeranyl-chlorophyll a + NADPH => dihydrogeranylgeranyl-chlorophyll a + NADP+
Takes place in: plastid stroma
Catalysed by: LOC105157101
Next: step 2

Step 2: dihydrogeranylgeranyl-chlorophyll a+NADPH->tetrahydrogeranylgeranyl-chlorophyll a+NADP+
Reaction: dihydrogeranylgeranyl-chlorophyll a + NADPH => tetrahydrogeranylgeranyl-chlorophyll a + NADP+
Takes place in: plastid stroma
Catalysed by: LOC105157101
Next: step 3

Step 3: tetrahydrogeranylgeranyl-chlorophyll a+NADPH->chlorophyll a+NADP+
Reaction: tetrahydrogeranylgeranyl-chlorophyll a + NADPH => chlorophyll a + NADP+
Takes place in: plastid stroma
Catalysed by: LOC105157101

Participating genes (1): LOC105157101